Organism: Dianthus caryophyllus
Source: PlantRegMap
Method: promoter scan with the factor's binding motif, no further support

Genes with the motif in their promoter (330):
Dca5218, Dca2257, Dca45624, Dca21979, Dca42326, Dca51704, Dca48992, Dca30464, Dca32723, Dca32720, Dca4379, Dca35702, Dca51277, Dca38775, Dca578, Dca23642, Dca38591, Dca36360, Dca6087, Dca32470, Dca14186, Dca51470, Dca31294, Dca57874, Dca42612,
Dca11238, Dca30306, Dca4731, Dca25325, Dca15812, Dca61991, Dca2654, Dca29538, Dca33087, Dca3545, Dca44990, Dca30773, Dca28069, Dca56282, Dca29315, Dca54360, Dca2636, Dca31902, Dca15587, Dca51524, Dca58483, Dca27623, Dca29070, Dca19623, Dca5924,
Dca21259, Dca22170, Dca23241, Dca39966, Dca56983, Dca11248, Dca40227, Dca19938, Dca39273, Dca28096, Dca3748, Dca54246, Dca6344, Dca56564, Dca38424, Dca34192, Dca30348, Dca48140, Dca62541, Dca27066, Dca945, Dca27282, Dca12454, Dca56530, Dca48889,
Dca17004, Dca54147, Dca41686, Dca58262, Dca39081, Dca39473, Dca18604, Dca22867, Dca27065, Dca4795, Dca32807, Dca38873, Dca51486, Dca8434, Dca30652, Dca11557, Dca49719, Dca28070, Dca50249, Dca53941, Dca57569, Dca51110, Dca17014, Dca27744, Dca50893,
Dca816, Dca24881, Dca13388, Dca26214, Dca43041, Dca25662, Dca50083, Dca39302, Dca58942, Dca37806, Dca27624, Dca11749, Dca7048, Dca34562, Dca6463, Dca37472, Dca45215, Dca23059, Dca48956, Dca43582, Dca4669, Dca13976, Dca60355, Dca21018, Dca11127,
Dca11902, Dca35211, Dca55093, Dca48382, Dca31677, Dca9524, Dca24208, Dca23162, Dca32555, Dca15264, Dca28454, Dca59595, Dca8680, Dca22974, Dca62193, Dca9915, Dca35488, Dca13458, Dca31631, Dca56510, Dca35900, Dca46629, Dca52496, Dca32095, Dca17540,
Dca15419, Dca61357, Dca26441, Dca16742, Dca57188, Dca28147, Dca53243, Dca6906, Dca44855, Dca55716, Dca33755, Dca47250, Dca14364, Dca18603, Dca13781, Dca39464, Dca6411, Dca5493, Dca624, Dca54767, Dca9739, Dca7664, Dca42653, Dca31917, Dca52497,
Dca58474, Dca48644, Dca34244, Dca54058, Dca19582, Dca22379, Dca30973, Dca6144, Dca56154, Dca24039, Dca19221, Dca4830, Dca29857, Dca11247, Dca37225, Dca57774, Dca43099, Dca48918, Dca30730, Dca14889, Dca1294, Dca41537, Dca13485, Dca14276, Dca24768,
Dca60659, Dca16508, Dca46046, Dca13914, Dca13548, Dca33439, Dca43966, Dca12809, Dca45982, Dca39771, Dca6694, Dca43956, Dca46330, Dca18988, Dca61231, Dca482, Dca58356, Dca35490, Dca37286, Dca29671, Dca46852, Dca2304, Dca18136, Dca1888, Dca42613,
Dca16194, Dca26886, Dca48822, Dca41908, Dca49023, Dca41650, Dca18737, Dca50839, Dca24754, Dca2573, Dca13997, Dca25782, Dca39384, Dca37445, Dca3186, Dca21925, Dca11723, Dca58491, Dca61072, Dca42834, Dca57841, Dca58882, Dca6905, Dca47171, Dca5395,
Dca53157, Dca14381, Dca55903, Dca55515, Dca21334, Dca6779, Dca49085, Dca9080, Dca15900, Dca15087, Dca18073, Dca41128, Dca31177, Dca37824, Dca46231, Dca29761, Dca20729, Dca61274, Dca46537, Dca18969, Dca26662, Dca19725, Dca60889, Dca23297, Dca24345,
Dca9335, Dca51882, Dca30420, Dca9814, Dca60987, Dca3315, Dca48581, Dca25485, Dca27881, Dca58334, Dca19473, Dca14277, Dca44258, Dca41945, Dca35447, Dca11343, Dca29918, Dca47818, Dca37119, Dca22416, Dca11686, Dca12188, Dca25231, Dca27013, Dca12025,
Dca17349, Dca37565, Dca27649, Dca16414, Dca23204, Dca19347, Dca1939, Dca25730, Dca5788, Dca53698, Dca49680, Dca59025, Dca38918, Dca59676, Dca15631, Dca28290, Dca39292, Dca18867, Dca40528, Dca61419, Dca47558, Dca16899, Dca18259, Dca17437, Dca58434,
Dca24956, Dca31592, Dca28656, Dca7445, Dca25062

Regulon: Dca12805 targets
